A KEGG organism pathway
Organism: Nyctereutes procyonoides (raccoon dog) (Eukaryotes > Animals > Mammals > Carnivora)
The steps and any description are KEGG's general ones. This genome's genes are matched to them by orthology.

[Genes]
- SKP1 (129494987): S-phase kinase-associated protein 1 [K03094]
- 129501328: S-phase kinase-associated protein 1-like [K03094]
- CSNK2B (129512954): casein kinase II subunit beta [K03115]
- MAX (129496198): Max protein [K04453]
- EP300 (129511409): histone acetyltransferase p300 isoform X1 [K04498; EC 2.3.1.48]
- CREBBP (129520280): CREB-binding protein isoform X1 [K04498; EC 2.3.1.48]
- TFDP1 (129516422): transcription factor Dp-1 [K04683]
- HDAC2 (129512681): histone deacetylase 2 [K06067; EC 3.5.1.98]
- HDAC1 (129513704): histone deacetylase 1 [K06067; EC 3.5.1.98]
- UBE2D1 (129499178): ubiquitin-conjugating enzyme E2 D1 isoform X1 [K06689; EC 2.3.2.23]
- 129504605: ubiquitin-conjugating enzyme E2 D3-like [K06689; EC 2.3.2.23]
- UBE2D2 (129513574): ubiquitin-conjugating enzyme E2 D2 isoform X1 [K06689; EC 2.3.2.23]
- UBE2D3 (129521126): ubiquitin-conjugating enzyme E2 D3 [K06689; EC 2.3.2.23]
- BAP1 (129522479): ubiquitin carboxyl-terminal hydrolase BAP1 [K08588; EC 3.4.19.12]
- YY1 (129496011): transcriptional repressor protein YY1 [K09201]
- YY2 (129518612): transcription factor YY2 [K09201]
- E2F6 (129511003): transcription factor E2F6 [K09390]
- FOXK2 (129506558): forkhead box protein K [K09404]
- FOXK1 (129519478): forkhead box protein K [K09404]
- OGT (129517702): protein O-GlcNAc transferase [K09667; EC 2.4.1.255]
- KDM2A (129499962): F-box and leucine-rich repeat protein 10/11 [K10276; EC 1.14.11.27]
- KDM2B (129508412): F-box and leucine-rich repeat protein 10/11 [K10276; EC 1.14.11.27]
- RNF2 (129505996): E3 ubiquitin-protein ligase RNF1/2 [K10695; EC 2.3.2.27]
- RING1 (129512541): E3 ubiquitin-protein ligase RNF1/2 [K10695; EC 2.3.2.27]
- RBBP4 (129513721): histone-binding protein RBBP4 [K10752]
- 129518414: histone-binding protein RBBP4 [K10752]
- EZH2 (129515846): histone-lysine N-methyltransferase EZH2 isoform X1 [K11430; EC 2.1.1.356]
- CBX4 (129515314): E3 SUMO-protein ligase CBX4 [K11452; EC 2.3.2.-]
- CBX7 (129511781): chromobox protein 7 [K11454]
- CBX8 (129515321): chromobox protein 8 [K11455]
- PHC1 (129517119): polyhomeotic-like protein 1 [K11456]
- PHC2 (129513490): polyhomeotic-like protein 2 [K11457]
- PHC3 (129498512): polyhomeotic-like protein 3 [K11458]
- BMI1 (129513974): polycomb group RING finger protein 4 [K11459]
- PCGF2 (129507703): polycomb group RING finger protein 2 [K11460]
- SCMH1 (129520652): polycomb protein SCMH1 [K11461]
- 129505638: polycomb protein EED [K11462]
- EED (129506704): polycomb protein EED [K11462]
- SUZ12 (129513892): polycomb protein SUZ12 [K11463]
- SCML1 (129518387): sex comb on midleg-like protein 1 [K11464]
- SCML2 (129517486): sex comb on midleg-like protein 2 [K11465]
- PHF1 (129513146): PHD finger protein 1 [K11467]
- YAF2 (129505650): YY1-associated factor 2 [K11468]
- RYBP (129522057): RING1 and YY1-binding protein [K11469]
- PCGF6 (129523322): polycomb group RING finger protein 6 [K11470]
- ASXL1 (129496319): additional sex combs-like protein [K11471]
- ASXL3 (129508882): additional sex combs-like protein [K11471]
- ASXL2 (129510823): additional sex combs-like protein [K11471]
- JARID2 (129508036): protein Jumonji [K11478]
- AURKB (129496717): aurora kinase B isoform X1 [K11479; EC 2.7.11.1]
- MTF2 (129519643): metal regulatory transcription factor 2 [K11485]
- PHF19 (129494888): PHD finger protein 19 [K11486]
- PCGF1 (129501476): polycomb group RING finger protein 1 [K11487]
- PCGF3 (129510273): polycomb group RING finger protein 3 [K11488]
- PCGF5 (129515521): polycomb group RING finger protein 5 [K11489]
- RBBP7 (129518571): histone-binding protein RBBP7 [K11659]
- DCAF7 (129511529): DDB1- and CUL4-associated factor 7 [K11805]
- USP7 (129519302): ubiquitin carboxyl-terminal hydrolase 7 isoform X1 [K11838; EC 3.4.19.12]
- USP16 (129501972): ubiquitin carboxyl-terminal hydrolase 16/45 [K11844; EC 3.4.19.12]
- USP45 (129513053): ubiquitin carboxyl-terminal hydrolase 16/45 [K11844; EC 3.4.19.12]
- TEX10 (129494695): pre-rRNA-processing protein IPI1 [K14827]
- WDR5B (129503794): WD repeat-containing protein 5B [K14963]
- WDR5 (129510847): WD repeat-containing protein 5 [K14963]
- HCFC1 (129517799): host cell factor 1 isoform X1 [K14966]
- EZH1 (129508144): histone-lysine N-methyltransferase EZH1 [K17451; EC 2.1.1.356]
- AEBP2 (129505560): zinc finger protein AEBP2 [K17452]
- AUTS2 (129519516): autism susceptibility gene 2 protein [K23214]
- BCOR (129518460): bcl-6 corepressor [K23215]
- MGA (129504153): MAX gene-associated protein [K23399]
- BCORL1 (129517791): BCL-6 corepressor-like protein 1 [K26199]
- FBRS (129519939): fibrosin-1 [K26253]
- FBRSL1 (129507638): fibrosin-1-like protein [K26254]
- EPOP (129509686): elongin BC and Polycomb repressive complex 2-associated protein [K26259]
- LCOR (129523268): ligand-dependent corepressor [K26260]
- SFMBT2 (129514197): scm-like with four MBT domains protein [K26269]
- SFMBT1 (129521459): scm-like with four MBT domains protein [K26269]
- MBD6 (129511475): methyl-CpG-binding domain protein 6 [K26585]

Name of this pathway: Polycomb repressive complex - Nyctereutes procyonoides (raccoon dog)
KEGG pathway npo03083
Class: Genetic Information Processing > Chromosome
